A KEGG organism pathway
Organism: Apodemus sylvaticus (European woodmouse) (Eukaryotes > Animals > Mammals > Rodents)
The steps and any description are KEGG's general ones. This genome's genes are matched to them by orthology.

Genes
* Pop1 (127667771): ribonuclease P/MRP protein subunit POP1 [K01164; EC 3.1.26.5]
* 127667170: 18S ribosomal RNA [K01979]
* 127667171: 18S ribosomal RNA [K01979]
* 127667172: 18S ribosomal RNA [K01979]
* 127676052: 18S ribosomal RNA [K01979]
* 127676118: 18S ribosomal RNA [K01979]
* 127676119: 18S ribosomal RNA [K01979]
* 127676159: 18S ribosomal RNA [K01979]
* 127676160: 18S ribosomal RNA [K01979]
* 127676190: 18S ribosomal RNA [K01979]
* 127676191: 18S ribosomal RNA [K01979]
* 127676257: 18S ribosomal RNA [K01979]
* 127676264: 18S ribosomal RNA [K01979]
* 127664235: 5S ribosomal RNA [K01981]
* 127664288: 5S ribosomal RNA [K01981]
* 127664299: 5S ribosomal RNA [K01981]
* 127664310: 5S ribosomal RNA [K01981]
* 127664321: 5S ribosomal RNA [K01981]
* 127670250: 5S ribosomal RNA [K01981]
* 127672175: 5S ribosomal RNA [K01981]
* 127672176: 5S ribosomal RNA [K01981]
* 127672177: 5S ribosomal RNA [K01981]
* 127672178: 5S ribosomal RNA [K01981]
* 127672179: 5S ribosomal RNA [K01981]
* 127672180: 5S ribosomal RNA [K01981]
* 127672181: 5S ribosomal RNA [K01981]
* 127672182: 5S ribosomal RNA [K01981]
* 127672183: 5S ribosomal RNA [K01981]
* 127672184: 5S ribosomal RNA [K01981]
* 127672186: 5S ribosomal RNA [K01981]
* 127672187: 5S ribosomal RNA [K01981]
* 127672188: 5S ribosomal RNA [K01981]
* 127672189: 5S ribosomal RNA [K01981]
* 127672190: 5S ribosomal RNA [K01981]
* 127672191: 5S ribosomal RNA [K01981]
* 127672192: 5S ribosomal RNA [K01981]
* 127672193: 5S ribosomal RNA [K01981]
* 127672194: 5S ribosomal RNA [K01981]
* 127672195: 5S ribosomal RNA [K01981]
* 127672197: 5S ribosomal RNA [K01981]
* 127672198: 5S ribosomal RNA [K01981]
* 127672199: 5S ribosomal RNA [K01981]
* 127672200: 5S ribosomal RNA [K01981]
* 127672201: 5S ribosomal RNA [K01981]
* 127672202: 5S ribosomal RNA [K01981]
* 127672203: 5S ribosomal RNA [K01981]
* 127672204: 5S ribosomal RNA [K01981]
* 127672205: 5S ribosomal RNA [K01981]
* 127672217: 5S ribosomal RNA [K01981]
* 127672228: 5S ribosomal RNA [K01981]
* 127672239: 5S ribosomal RNA [K01981]
* 127672251: 5S ribosomal RNA [K01981]
* 127672262: 5S ribosomal RNA [K01981]
* 127672271: 5S ribosomal RNA [K01981]
* 127672273: 5S ribosomal RNA [K01981]
* 127672274: 5S ribosomal RNA [K01981]
* 127672275: 5S ribosomal RNA [K01981]
* 127672276: 5S ribosomal RNA [K01981]
* 127672277: 5S ribosomal RNA [K01981]
* 127672278: 5S ribosomal RNA [K01981]
* 127672279: 5S ribosomal RNA [K01981]
* 127672280: 5S ribosomal RNA [K01981]
* 127672281: 5S ribosomal RNA [K01981]
* 127672282: 5S ribosomal RNA [K01981]
* 127672283: 5S ribosomal RNA [K01981]
* 127672284: 5S ribosomal RNA [K01981]
* 127672285: 5S ribosomal RNA [K01981]
* 127672286: 5S ribosomal RNA [K01981]
* 127672287: 5S ribosomal RNA [K01981]
* 127672288: 5S ribosomal RNA [K01981]
* 127672290: 5S ribosomal RNA [K01981]
* 127672291: 5S ribosomal RNA [K01981]
* 127672292: 5S ribosomal RNA [K01981]
* 127672293: 5S ribosomal RNA [K01981]
* 127672294: 5S ribosomal RNA [K01981]
* 127672295: 5S ribosomal RNA [K01981]
* 127672296: 5S ribosomal RNA [K01981]
* 127672297: 5S ribosomal RNA [K01981]
* 127672298: 5S ribosomal RNA [K01981]
* 127672299: 5S ribosomal RNA [K01981]
* 127672300: 5S ribosomal RNA [K01981]
* 127672301: 5S ribosomal RNA [K01981]
* 127672302: 5S ribosomal RNA [K01981]
* 127672303: 5S ribosomal RNA [K01981]
* 127672304: 5S ribosomal RNA [K01981]
* 127672306: 5S ribosomal RNA [K01981]
* 127672307: 5S ribosomal RNA [K01981]
* 127672308: 5S ribosomal RNA [K01981]
* 127672309: 5S ribosomal RNA [K01981]
* 127672310: 5S ribosomal RNA [K01981]
* 127672311: 5S ribosomal RNA [K01981]
* 127672312: 5S ribosomal RNA [K01981]
* 127672313: 5S ribosomal RNA [K01981]
* 127672314: 5S ribosomal RNA [K01981]
* 127675825: 5S ribosomal RNA [K01981]
* 127676194: 5S ribosomal RNA [K01981]
* 127676195: 5S ribosomal RNA [K01981]
* 127676196: 5S ribosomal RNA [K01981]
* 127676197: 5S ribosomal RNA [K01981]
* 127676198: 5S ribosomal RNA [K01981]
* 127676199: 5S ribosomal RNA [K01981]
* 127676200: 5S ribosomal RNA [K01981]
* 127676201: 5S ribosomal RNA [K01981]
* 127676202: 5S ribosomal RNA [K01981]
* 127676203: 5S ribosomal RNA [K01981]
* 127676204: 5S ribosomal RNA [K01981]
* 127676205: 5S ribosomal RNA [K01981]
* 127676206: 5S ribosomal RNA [K01981]
* 127676207: 5S ribosomal RNA [K01981]
* 127676208: 5S ribosomal RNA [K01981]
* 127676209: 5S ribosomal RNA [K01981]
* 127676210: 5S ribosomal RNA [K01981]
* 127676211: 5S ribosomal RNA [K01981]
* 127676212: 5S ribosomal RNA [K01981]
* 127676213: 5S ribosomal RNA [K01981]
* 127676214: 5S ribosomal RNA [K01981]
* 127676215: 5S ribosomal RNA [K01981]
* 127676216: 5S ribosomal RNA [K01981]
* 127676217: 5S ribosomal RNA [K01981]
* 127676218: 5S ribosomal RNA [K01981]
* 127676219: 5S ribosomal RNA [K01981]
* 127676220: 5S ribosomal RNA [K01981]
* 127676221: 5S ribosomal RNA [K01981]
* 127676222: 5S ribosomal RNA [K01981]
* 127676223: 5S ribosomal RNA [K01981]
* 127676224: 5S ribosomal RNA [K01981]
* 127676226: 5S ribosomal RNA [K01981]
* 127676227: 5S ribosomal RNA [K01981]
* 127676228: 5S ribosomal RNA [K01981]
* 127676229: 5S ribosomal RNA [K01981]
* 127676230: 5S ribosomal RNA [K01981]
* 127676231: 5S ribosomal RNA [K01981]
* 127676232: 5S ribosomal RNA [K01981]
* 127676233: 5S ribosomal RNA [K01981]
* 127676234: 5S ribosomal RNA [K01981]
* 127676235: 5S ribosomal RNA [K01981]
* 127676236: 5S ribosomal RNA [K01981]
* 127676237: 5S ribosomal RNA [K01981]
* 127676238: 5S ribosomal RNA [K01981]
* 127676352: 5S ribosomal RNA [K01981]
* 127686474: 5S ribosomal RNA [K01981]
* 127690234: 5S ribosomal RNA [K01981]
* 127693092: 5S ribosomal RNA [K01981]
* 127693176: 5S ribosomal RNA [K01981]
* 127695622: 5S ribosomal RNA [K01981]
* 127696853: 5S ribosomal RNA [K01981]
* 127696942: 5S ribosomal RNA [K01981]
* 127696953: 5S ribosomal RNA [K01981]
* 127696965: 5S ribosomal RNA [K01981]
* 127696977: 5S ribosomal RNA [K01981]
* 127697928: 5S ribosomal RNA [K01981]
* 127667173: 28S ribosomal RNA [K01982]
* 127667174: 28S ribosomal RNA [K01982]
* 127667175: 28S ribosomal RNA [K01982]
* 127676053: 28S ribosomal RNA [K01982]
* 127676116: 28S ribosomal RNA [K01982]
* 127676120: 28S ribosomal RNA [K01982]
* 127676161: 28S ribosomal RNA [K01982]
* 127676162: 28S ribosomal RNA [K01982]
* 127676192: 28S ribosomal RNA [K01982]
* 127676259: 28S ribosomal RNA [K01982]
* 127667136: 5.8S ribosomal RNA [K01986]
* 127667147: 5.8S ribosomal RNA [K01986]
* 127667215: 5.8S ribosomal RNA [K01986]
* 127676051: 5.8S ribosomal RNA [K01986]
* 127676115: 5.8S ribosomal RNA [K01986]
* 127676117: 5.8S ribosomal RNA [K01986]
* 127676155: 5.8S ribosomal RNA [K01986]
* 127676163: 5.8S ribosomal RNA [K01986]
* 127676187: 5.8S ribosomal RNA [K01986]
* 127676189: 5.8S ribosomal RNA [K01986]
* 127676256: 5.8S ribosomal RNA [K01986]
* 127676263: 5.8S ribosomal RNA [K01986]
* Csnk2a2 (127671475): casein kinase II subunit alpha [K03097; EC 2.7.11.1]
* Csnk2a1 (127686064): casein kinase II subunit alpha [K03097; EC 2.7.11.1]
* Csnk2b (127669607): (RefSeq) casein kinase II subunit beta [K03115]
* Eif6 (127686135): translation initiation factor 6 [K03264]
* Pop5 (127673048): ribonuclease P/MRP protein subunit POP5 [K03537; EC 3.1.26.5]
* Pop4 (127670695): ribonuclease P protein subunit POP4 [K03538; EC 3.1.26.5]
* Rpp30 (127688019): ribonuclease P/MRP protein subunit RPP1 [K03539; EC 3.1.26.5]
* Drosha (127666513): (RefSeq) ribonuclease 3 isoform X1 [K03685; EC 3.1.26.3]
* Gtpbp4 (127664717): nucleolar GTP-binding protein [K06943]
* Riok1 (127664645): RIO kinase 1 [K07178; EC 2.7.11.1]
* Riok2 (127673657): RIO kinase 2 [K07179; EC 2.7.11.1]
* Nmd3 (127683263): 60S ribosomal export protein NMD3 [K07562]
* Ran (127672864): (RefSeq) GTP-binding nuclear protein Ran [K07936]
* 127677759: GTP-binding nuclear protein Ran-like [K07936]
* 127680641: GTP-binding nuclear protein Ran-like [K07936]
* 127683261: GTP-binding nuclear protein Ran, testis-specific isoform [K07936]
* Rcl1 (127688699): RNA 3'-terminal phosphate cyclase-like protein [K11108]
* Gar1 (127682698): H/ACA ribonucleoprotein complex subunit 1 [K11128]
* Nhp2 (127694061): H/ACA ribonucleoprotein complex subunit 2 [K11129]
* Nop10 (127685709): H/ACA ribonucleoprotein complex subunit 3 [K11130]
* Dkc1 (127675725): H/ACA ribonucleoprotein complex subunit 4 [K11131; EC 5.4.99.-]
* Nob1 (127671821): RNA-binding protein NOB1 [K11883]
* Xrn1 (127688706): 5'-3' exoribonuclease 1 isoform X1 [K12618; EC 3.1.13.-]
* Xrn2 (127686017): 5'-3' exoribonuclease 2 isoform X1 [K12619; EC 3.1.13.-]
* Snu13 (127667332): U4/U6 small nuclear ribonucleoprotein SNU13 [K12845]
* Rexo2 (127689118): oligoribonuclease [K13288; EC 3.1.-.-]
* 127674593: nuclear RNA export factor 2-like [K14284]
* Nxt2 (127675330): NTF2-related export protein 1/2 [K14285]
* Nxt1 (127686022): NTF2-related export protein 1/2 [K14285]
* Xpo1 (127696838): (RefSeq) exportin-1 [K14290]
* 127670297: small nucleolar RNA U3 [K14483]
* 127670298: small nucleolar RNA U3 [K14483]
* 127671363: small nucleolar RNA U3 [K14483]
* 127672210: small nucleolar RNA U3 [K14483]
* 127679632: small nucleolar RNA U3 [K14483]
* 127686620: small nucleolar RNA U3 [K14483]
* 127695752: small nucleolar RNA U3 [K14483]
* 127695753: small nucleolar RNA U3 [K14483]
* 127695754: small nucleolar RNA U3 [K14483]
* 127695755: small nucleolar RNA U3 [K14483]
* 127695756: small nucleolar RNA U3 [K14483]
* 127695758: small nucleolar RNA U3 [K14483]
* Nat10 (127685680): N-acetyltransferase 10 [K14521; EC 2.3.1.-]
* Rpp25l (127680679): ribonucleases P/MRP protein subunit RPP25 [K14525; EC 3.1.26.5]
* Rpp25 (127689005): ribonucleases P/MRP protein subunit RPP25 [K14525; EC 3.1.26.5]
* Pop7 (127673073): ribonuclease P/MRP protein subunit RPP20 [K14527; EC 3.1.26.5]
* Rpp40 (127665032): ribonucleases P/MRP protein subunit RPP40 [K14530; EC 3.1.26.5]
* Efl1 (127666585): ribosome assembly protein 1 [K14536; EC 3.6.5.-]
* Gnl2 (127681256): nuclear GTP-binding protein [K14537]
* 127663764: nuclear GTP-binding protein [K14538]
* Gnl3l (127674894): nuclear GTP-binding protein [K14538]
* Gnl3 (127690570): nuclear GTP-binding protein [K14538]
* Lsg1 (127665721): large subunit GTPase 1 [K14539; EC 3.6.1.-]
* Nol6 (127680661): U3 small nucleolar RNA-associated protein 22 [K14544]
* Rrp7a (127667741): ribosomal RNA-processing protein 7 [K14545]
* Wdr43 (127687565): U3 small nucleolar RNA-associated protein 5 [K14546]
* Utp4 (127671670): U3 small nucleolar RNA-associated protein 4 [K14548]
* Utp15 (127666773): U3 small nucleolar RNA-associated protein 15 [K14549]
* Heatr1 (127665013): U3 small nucleolar RNA-associated protein 10 [K14550]
* Wdr75 (127692462): NET1-associated nuclear protein 1 (U3 small nucleolar RNA-associated protein 17) [K14552]
* Utp18 (127695412): U3 small nucleolar RNA-associated protein 18 [K14553]
* Wdr36 (127663783): U3 small nucleolar RNA-associated protein 21 [K14554]
* Tbl3 (127694856): U3 small nucleolar RNA-associated protein 13 [K14555]
* Wdr3 (127682907): U3 small nucleolar RNA-associated protein 12 [K14556]
* Utp6 (127694169): U3 small nucleolar RNA-associated protein 6 [K14557]
* Pwp2 (127669964): periodic tryptophan protein 2 [K14558]
* Mphosph10 (127667991): U3 small nucleolar RNA-associated protein MPP10 [K14559]
* Imp3 (127689897): U3 small nucleolar ribonucleoprotein protein IMP3 [K14560]
* Imp4 (127692487): U3 small nucleolar ribonucleoprotein protein IMP4 [K14561]
* Fbl (127672590): rRNA 2'-O-methyltransferase fibrillarin [K14563; EC 2.1.1.-]
* Fbll1 (127694825): rRNA 2'-O-methyltransferase fibrillarin [K14563; EC 2.1.1.-]
* Nop56 (127685913): nucleolar protein 56 [K14564]
* Nop58 (127692074): nucleolar protein 58 [K14565]
* Fcf1 (127687143): U3 small nucleolar RNA-associated protein 24 [K14566]
* Utp14a (127674947): U3 small nucleolar RNA-associated protein 14 [K14567]
* 127692601: U3 small nucleolar RNA-associated protein 14 [K14567]
* Bms1 (127679103): ribosome biogenesis protein BMS1 [K14569]
* Rexo1 (127670426): RNA exonuclease [K14570; EC 3.1.-.-]
* 127683693: RNA exonuclease [K14570; EC 3.1.-.-]
* Rexo5 (127697214): RNA exonuclease [K14570; EC 3.1.-.-]
* Nvl (127697604): ribosome biogenesis ATPase [K14571]
* Mdn1 (127680611): midasin [K14572]
* Rbm28 (127678410): nucleolar protein 4 [K14573]
* Sbds (127673019): ribosome maturation protein SDO1 [K14574]
* Afg2a (127683397): (RefSeq) ribosome biogenesis protein SPATA5 isoform X1 [K14575]
* Ak6 (127666752): adenylate kinase [K18532; EC 2.7.4.3]

This pathway is Ribosome biogenesis in eukaryotes - Apodemus sylvaticus (European woodmouse).
KEGG pathway asyl03008
Class: Genetic Information Processing > Translation
